One subsystem of 753.27 (emmamglass/PATHGENN), a genome-scale metabolic model of Pasteurella canis: 10 reactions and 9 genes.
The model file names no subsystems; reactions are grouped by the subsystem or pathway that their identifiers have in BiGG, VMH, KEGG or MetaCyc, so a group may be only a fragment of its pathway.
Identifiers like ssg:Selsp_0137 are KEGG genes, often of other species, which seem to stand in for this genome's matching genes.

reaction | equation | compartment | EC | gene rule | PMID
4-epimerase | UDP-glucose <-> UDP-galactose | cytosol | 5.1.3.2 | pdag:4362423_00894 or ssg:Selsp_0137 or thb:N186_07040 | -
UDPglucose:alpha-D-galactose-1-phosphate uridylyltransferase | UDP-glucose + D-Galactose 1-phosphate <-> UDP-galactose + Glucose-1-phosphate | cytosol | 2.7.7.12 | pul:NT08PM_0190 | -
ATP:D-galactose 1-phosphotransferase | Galactose + ATP <-> D-Galactose 1-phosphate + ADP + H+ | cytosol | 2.7.1.6 | pmu:PM1035 | -
Stachyose Fructohydrolase | Stachyose + H2O <-> Manninotriose + D-Fructose | cytosol | 3.2.1.26 | pdag:4362423_01999 or kpj:N559_3834 | -
Sucrose Alpha-Glucohydrolase | H2O + Sucrose <-> D-Fructose + ALPHA-D-GLUCOSE | cytosol | 3.2.1.10, 3.2.1.20, 3.2.1.26 | pdag:4362423_01999 or kpj:N559_3834 or laci:CW733_16145 | -
Raffinose Fructohydrolase | Melitose + H2O <-> Melibiose + D-Fructose | cytosol | 3.2.1.26 | pdag:4362423_01999 or kpj:N559_3834 | -
CTP:D-Tagatose 6-phosphate 1-phosphotransferase | D-Tagatose 6-phosphate + CTP <-> D-Tagatose 1,6-biphosphate + H+ + CDP | cytosol | 2.7.1.11 | pmu:PM0069 | -
ITP:D-Tagatose 6-phosphate 1-phosphotransferase | ITP + D-Tagatose 6-phosphate <-> H+ + IDP + D-Tagatose 1,6-biphosphate | cytosol | 2.7.1.11 | pmu:PM0069 | -
UTP:D-Tagatose 6-phosphate 1-phosphotransferase | UTP + D-Tagatose 6-phosphate <-> UDP + H+ + D-Tagatose 1,6-biphosphate | cytosol | 2.7.1.11 | pmu:PM0069 | -
ATP:D-tagatose-6-phosphate 1-phosphotransferase | ATP + D-Tagatose 6-phosphate <-> ADP + H+ + D-Tagatose 1,6-biphosphate | cytosol | 2.7.1.11, 2.7.1.144, 2.7.1.56 | pmu:PM0069 | -

Subsystem: Galactose metabolism